L-cysteine biosynthesis in Streptohalobacillus salinus

Class: Amino-acid biosynthesis. Proteins placed by automatic annotation (unreviewed entries).

Sub-pathway: L-cysteine from L-serine
Step 1 of 2: serine O-acetyltransferase (EC 2.3.1.30). Genes: DES38_11563 (A0A2V3W098)
  L-serine + acetyl-CoA = O-acetyl-L-serine + CoA [RHEA:24560]
Step 2 of 2: cysteine synthase (EC 2.5.1.47). Genes: DES38_1126 (A0A2V3WI09)
  O-acetyl-L-serine + hydrogen sulfide = L-cysteine + acetate [RHEA:14829]
